# Carbon fixation in photosynthetic organisms - Thiobacillus denitrificans
KEGG pathway tbd00710
Organism: Thiobacillus denitrificans (Prokaryotes > Bacteria > Betaproteobacteria > Thiobacillus)
Projected from a reference pathway through KEGG orthologs, so not all of it need apply to this organism.
Class: Metabolism > Energy metabolism

## Reductive pentose phosphate cycle (Calvin cycle) (module M00165, complete in this genome)
1. CO2 + D-Ribulose 1,5-bisphosphate => 3-Phospho-D-glycerate. D-Ribulose 1,5-bisphosphate + CO2 + H2O <=> 2 3-Phospho-D-glycerate (R00024, EC 4.1.1.39). Catalysed by ribulose-bisphosphate carboxylase large chain: cbbL (Tbd_2624), cbbM (Tbd_2638); ribulose-bisphosphate carboxylase small chain: cbbS (Tbd_2623).
2. 3-Phospho-D-glycerate => 3-Phospho-D-glyceroyl phosphate. ATP + 3-Phospho-D-glycerate <=> ADP + 3-Phospho-D-glyceroyl phosphate (R01512, EC 2.7.2.3). Catalysed by phosphoglycerate kinase: cbbK (Tbd_0161).
3. 3-Phospho-D-glyceroyl phosphate => D-Glyceraldehyde 3-phosphate. D-Glyceraldehyde 3-phosphate + Orthophosphate + NAD+ <=> 3-Phospho-D-glyceroyl phosphate + NADH + H+ (R01061, EC 1.2.1.12). Catalysed by glyceraldehyde 3-phosphate dehydrogenase (phosphorylating): cbbG (Tbd_0160).
4. D-Glyceraldehyde 3-phosphate <=> Glycerone phosphate (R01015, EC 5.3.1.1). Catalysed by triosephosphate isomerase (TIM): cbbJ (Tbd_1140).
5. D-Glyceraldehyde 3-phosphate + Glycerone phosphate => D-Fructose 1,6-bisphosphate. D-Fructose 1,6-bisphosphate <=> Glycerone phosphate + D-Glyceraldehyde 3-phosphate (R01068, EC 4.1.2.13). Catalysed by fructose-bisphosphate aldolase, class I: Tbd_1513; fructose-bisphosphate aldolase, class II: cbbA (Tbd_0163).
6. D-Fructose 1,6-bisphosphate => D-Fructose 6-phosphate. D-Fructose 1,6-bisphosphate + H2O <=> D-Fructose 6-phosphate + Orthophosphate (R00762, EC 3.1.3.11). Catalysed by fructose-1,6-bisphosphatase I: cbbF (Tbd_2577).
7. D-Fructose 6-phosphate + D-Glyceraldehyde 3-phosphate <=> D-Erythrose 4-phosphate + D-Xylulose 5-phosphate (R01067, EC 2.2.1.1). Catalysed by transketolase: cbbT (Tbd_0159).
8. D-Erythrose 4-phosphate + Glycerone phosphate => Sedoheptulose 1,7-bisphosphate. Sedoheptulose 1,7-bisphosphate <=> Glycerone phosphate + D-Erythrose 4-phosphate (R01829, EC 4.1.2.13). Catalysed by fructose-bisphosphate aldolase, class I: Tbd_1513; fructose-bisphosphate aldolase, class II: cbbA.
9. From the product of step 7: D-Erythrose 4-phosphate + D-Fructose 6-phosphate => Sedoheptulose 7-phosphate + D-Glyceraldehyde 3-phosphate. Sedoheptulose 7-phosphate + D-Glyceraldehyde 3-phosphate <=> D-Erythrose 4-phosphate + D-Fructose 6-phosphate (R08575, EC 2.2.1.2). Catalysed by transaldolase: Tbd_0665.
10. From the product of step 8: Sedoheptulose 1,7-bisphosphate => Sedoheptulose 7-phosphate. Reaction R01845. No gene is listed for this step.
11. Sedoheptulose 7-phosphate + D-Glyceraldehyde 3-phosphate <=> D-Ribose 5-phosphate + D-Xylulose 5-phosphate (R01641, EC 2.2.1.1). Catalysed by transketolase: cbbT.
12. D-Ribose 5-phosphate <=> D-Ribulose 5-phosphate (R01056, EC 5.3.1.6). Catalysed by ribose 5-phosphate isomerase A: cbbI (Tbd_2364).
13. From the product of step 11: D-Xylulose 5-phosphate => D-Ribulose 5-phosphate. D-Ribulose 5-phosphate <=> D-Xylulose 5-phosphate (R01529, EC 5.1.3.1). Catalysed by ribulose-phosphate 3-epimerase: cbbE (Tbd_2230).
14. D-Ribulose 5-phosphate => D-Ribulose 1,5-bisphosphate. ATP + D-Ribulose 5-phosphate <=> ADP + D-Ribulose 1,5-bisphosphate (R01523, EC 2.7.1.19). Catalysed by phosphoribulokinase: Tbd_1955, cbbP (Tbd_2447).

## C4-dicarboxylic acid cycle, NADP - malic enzyme type (module M00172, partly present)
1. Phosphoenolpyruvate => Oxaloacetate. Orthophosphate + Oxaloacetate <=> H2O + Phosphoenolpyruvate + CO2 (R00345, EC 4.1.1.31). Catalysed by phosphoenolpyruvate carboxylase: Tbd_0630.
2. Oxaloacetate => (S)-Malate. Reaction R00343. No gene is listed for this step.
3. (S)-Malate <=> Pyruvate + CO2. (S)-Malate + NADP+ <=> Pyruvate + CO2 + NADPH + H+ (R00216, EC 1.1.1.40). Catalysed by malate dehydrogenase (oxaloacetate-decarboxylating)(NADP+): Tbd_1181.
4. Pyruvate => Phosphoenolpyruvate. Reaction R00206. No gene is listed for this step.

## Modules complete in this genome
Reductive pentose phosphate cycle (Calvin cycle) (M00165)
